spermine biosynthesis

Organism: Kalanchoe fedtschenkoi
Source: KfedtschenkoiCyc enzyme list, placed on PMN pathways by enzyme name (computationally predicted pathway/genome database)

Identifier: ARGSPECAT-PWY
Pathway class: Amide, Amidine, Amine, and Polyamine Biosynthesis
Part of: superpathway of polyamine biosynthesis
Linked pathways: spermine -> β-alanine biosynthesis; S-adenosyl-L-methionine -> S-adenosyl-L-methionine biosynthesis; spermidine -> spermidine biosynthesis I
Evidence in the reference record: experimental
References: PMID 3157043, 9573363

Summary (from the reference record of this pathway):
General Information: The polyamines (the most common of which are putrescine, spermidine and spermine) are a group of positively charged organic polycations that are involved in many biological processes, including binding to nucleic acids, stabilizing membranes, and stimulating several enzymes. In plants, polyamines have been involved in senescence and morphogenesis [PMID 11537482]. Their specific molecular functions in vivo are however not yet fully understood. putrescine and spermidine are found in all life forms, and spermine is found mostly in eukaryotes. spermine is formed by the addition of a propylamine moiety to spermidine, catalyzed by an aminopropyltransferase termed spermine synthase. The propylamine group is transferred from S-adenosyl 3-(methylthio)propylamine, which is produced by the action of the pyruvoyl-containing enzyme adenosylmethionine decarboxylase. The other product of the aminopropyltransferase reaction is S-methyl-5'-thioadenosine (MTA), which is recycled back to L-methionine.

Reactions in order:
1. S-adenosyl-L-methionine + H+ => S-adenosyl 3-(methylsulfanyl)propylamine + CO2 (EC 4.1.1.50; SAMDECARB-RXN)
   enzyme: S-adenosylmethionine decarboxylase, encoded by Kaladp0073s0057, Kaladp0073s0032, Kaladp0073s0047, Kaladp0073s0059, Kaladp0110s0006, Kaladp0054s0001, Kaladp0024s0173, Kaladp0058s0191
2. spermidine + S-adenosyl 3-(methylsulfanyl)propylamine => H+ + spermine + S-methyl-5'-thioadenosine (EC 2.5.1.22; SPERMINE-SYNTHASE-RXN)
   enzyme: spermine synthase, encoded by Kaladp0011s0582, Kaladp0055s0322

Genes (10): Kaladp0073s0057, Kaladp0073s0032, Kaladp0073s0047, Kaladp0073s0059, Kaladp0110s0006, Kaladp0054s0001, Kaladp0024s0173, Kaladp0058s0191, Kaladp0011s0582, Kaladp0055s0322
